Phospholipid biosynthesis in Sphingosinicella microcystinivorans B-9

Genome GCF_003967095.1 (Alphaproteobacteria); 6 of 8 orthologous groups present.

- PlsC, 1-acyl-sn-glycerol-3-phosphate acyltransferase (COG0204; EC 2.3.1.51): SmB9_RS03375 (WP_121053671.1, 1130 aa), SmB9_RS04300 (WP_121053339.1, 246 aa), SmB9_RS18060 (WP_121052143.1, 227 aa)
  a 1-acyl-sn-glycero-3-phosphate + an acyl-CoA = a 1,2-diacyl-sn-glycero-3-phosphate + CoA
- CdsA, CDP-diglyceride synthetase (COG0575; EC 2.7.7.41): SmB9_RS13535 (WP_121049971.1, 256 aa)
  a 1,2-diacyl-sn-glycero-3-phosphate + CTP + H(+) = a CDP-1,2-diacyl-sn-glycerol + diphosphate
- Cls, Phosphatidylserine/phosphatidylglycerophosphate/cardiolipin synthase (COG1502; EC 2.7.8.8): SmB9_RS13230 (WP_121048870.1, 504 aa), SmB9_RS14400 (WP_243445425.1, 513 aa)
  a CDP-1,2-diacyl-sn-glycerol + L-serine = a 1,2-diacyl-sn-glycero-3-phospho-L-serine + CMP + H(+)
- Psd, Phosphatidylserine decarboxylase (COG0688; EC 4.1.1.65): SmB9_RS13625 (WP_121049004.1, 266 aa)
  a 1,2-diacyl-sn-glycero-3-phospho-L-serine + H(+) = a 1,2-diacyl-sn-glycero-3-phosphoethanolamine + CO2
- PgsA, Phosphatidylglycerophosphate synthase (COG0558; EC 2.7.8.5): SmB9_RS10955 (WP_121047991.1, 352 aa), SmB9_RS12775 (WP_160119210.1, 452 aa), SmB9_RS14135 (WP_121050017.1, 185 aa), SmB9_RS18255 (WP_276330577.1, 213 aa)
  a CDP-1,2-diacyl-sn-glycerol + sn-glycerol 3-phosphate = a 1,2-diacyl-sn-glycero-3-phospho-(1'-sn-glycero-3'-phosphate) + CMP + H(+)
- PgpB, Membrane-associated phospholipid phosphatase (COG0671; EC 3.1.3.27): SmB9_RS08410 (WP_197723707.1, 209 aa)
  a 1,2-diacyl-sn-glycero-3-phospho-(1'-sn-glycero-3'-phosphate) + H2O = a 1,2-diacyl-sn-glycero-3-phospho-(1'-sn-glycerol) + phosphate
Not found in this genome: PlsB (COG2937), PgpA (COG1267)
